Pathway: Phenylalanine, tyrosine and tryptophan biosynthesis - Vibrio alfacsensis
KEGG pathway vaf00400
Organism: Vibrio alfacsensis (Prokaryotes > Bacteria > other Gammaproteobacteria > Vibrio)
The steps and any description are KEGG's general ones. This genome's genes are matched to them by orthology.
Class: Metabolism > Amino acid metabolism

[Shikimate pathway, phosphoenolpyruvate + erythrose-4P => chorismate (module M00022, complete in this genome)]
(1) Phosphoenolpyruvate + D-Erythrose 4-phosphate => 2-Dehydro-3-deoxy-D-arabino-heptonate 7-phosphate. Phosphoenolpyruvate + D-Erythrose 4-phosphate + H2O <=> 2-Dehydro-3-deoxy-D-arabino-heptonate 7-phosphate + Orthophosphate (R01826, EC 2.5.1.54). Catalysed by 3-deoxy-7-phosphoheptulonate synthase: D1115_07055, D1115_12635.
(2) 2-Dehydro-3-deoxy-D-arabino-heptonate 7-phosphate => 3-Dehydroquinate. 2-Dehydro-3-deoxy-D-arabino-heptonate 7-phosphate <=> 3-Dehydroquinate + Orthophosphate (R03083, EC 4.2.3.4). Catalysed by 3-dehydroquinate synthase: D1115_01670.
(3) 3-Dehydroquinate <=> 3-Dehydroshikimate. 3-Dehydroquinate <=> 3-Dehydroshikimate + H2O (R03084, EC 4.2.1.10). Catalysed by 3-dehydroquinate dehydratase II: aroQ (D1115_00990).
(4) 3-Dehydroshikimate <=> Shikimate. Shikimate + NADP+ <=> 3-Dehydroshikimate + NADPH + H+ (R02413, EC 1.1.1.25). Catalysed by shikimate dehydrogenase: D1115_15060.
(5) Shikimate => Shikimate 3-phosphate. ATP + Shikimate <=> ADP + Shikimate 3-phosphate (R02412, EC 2.7.1.71). Catalysed by shikimate kinase: aroK (D1115_01665).
(6) Shikimate 3-phosphate <=> 5-O-(1-Carboxyvinyl)-3-phosphoshikimate. Phosphoenolpyruvate + Shikimate 3-phosphate <=> Orthophosphate + 5-O-(1-Carboxyvinyl)-3-phosphoshikimate (R03460, EC 2.5.1.19). Catalysed by 3-phosphoshikimate 1-carboxyvinyltransferase: aroA (D1115_05140).
(7) 5-O-(1-Carboxyvinyl)-3-phosphoshikimate => Chorismate. 5-O-(1-Carboxyvinyl)-3-phosphoshikimate <=> Chorismate + Orthophosphate (R01714, EC 4.2.3.5). Catalysed by chorismate synthase: D1115_04605.

[Tryptophan biosynthesis, chorismate => tryptophan (module M00023, complete in this genome)]
(1) Chorismate => Anthranilate. Chorismate + Ammonia <=> Anthranilate + Pyruvate + H2O (R00985, EC 4.1.3.27). Catalysed by anthranilate synthase component I: D1115_09625; anthranilate synthase component II: D1115_09630. Alternatively: Chorismate + L-Glutamine <=> Anthranilate + Pyruvate + L-Glutamate (R00986, EC 4.1.3.27). Catalysed by anthranilate synthase component I: D1115_09625; anthranilate synthase component II: D1115_09630.
(2) Anthranilate <=> N-(5-Phospho-D-ribosyl)anthranilate. N-(5-Phospho-D-ribosyl)anthranilate + Diphosphate <=> Anthranilate + 5-Phospho-alpha-D-ribose 1-diphosphate (R01073, EC 2.4.2.18). Catalysed by anthranilate phosphoribosyltransferase: trpD (D1115_09635).
(3) N-(5-Phospho-D-ribosyl)anthranilate <=> 1-(2-Carboxyphenylamino)-1-deoxy-D-ribulose 5-phosphate (R03509, EC 5.3.1.24). Catalysed by indole-3-glycerol phosphate synthase / phosphoribosylanthranilate isomerase: trpF (D1115_09640).
(4) 1-(2-Carboxyphenylamino)-1-deoxy-D-ribulose 5-phosphate <=> Indoleglycerol phosphate. 1-(2-Carboxyphenylamino)-1-deoxy-D-ribulose 5-phosphate <=> Indoleglycerol phosphate + CO2 + H2O (R03508, EC 4.1.1.48). Catalysed by indole-3-glycerol phosphate synthase / phosphoribosylanthranilate isomerase: trpF.
(5) Indoleglycerol phosphate <=> L-Tryptophan. L-Serine + Indoleglycerol phosphate <=> L-Tryptophan + D-Glyceraldehyde 3-phosphate + H2O (R02722, EC 4.2.1.20). Catalysed by tryptophan synthase alpha chain: D1115_09650; tryptophan synthase beta chain: trpB (D1115_09645).

[Phenylalanine biosynthesis, chorismate => phenylpyruvate => phenylalanine (module M00024, partly present)]
(1) Chorismate <=> Prephenate (R01715, EC 5.4.99.5). Catalysed by chorismate mutase / prephenate dehydratase: D1115_12595; chorismate mutase / prephenate dehydrogenase: D1115_12630.
(2) Prephenate => Phenylpyruvate. Prephenate <=> Phenylpyruvate + H2O + CO2 (R01373, EC 4.2.1.51). Catalysed by chorismate mutase / prephenate dehydratase: D1115_12595.
(3) Phenylpyruvate <=> L-Phenylalanine. L-Phenylalanine + 2-Oxoglutarate <=> Phenylpyruvate + L-Glutamate (R00694, EC 2.6.1.1). Catalysed by aspartate aminotransferase: D1115_18965.

[Tyrosine biosynthesis, chorismate => HPP => tyrosine (module M00025, partly present)]
(1) Chorismate <=> Prephenate. Reaction R01715 (D1115_12595, D1115_12630), as in step 1 of module M00024.
(2) Prephenate <=> 3-(4-Hydroxyphenyl)pyruvate. Prephenate + NAD+ <=> 3-(4-Hydroxyphenyl)pyruvate + CO2 + NADH + H+ (R01728, EC 1.3.1.12). Catalysed by chorismate mutase / prephenate dehydrogenase: D1115_12630.
(3) 3-(4-Hydroxyphenyl)pyruvate <=> L-Tyrosine. L-Tyrosine + 2-Oxoglutarate <=> 3-(4-Hydroxyphenyl)pyruvate + L-Glutamate (R00734, EC 2.6.1.1). Catalysed by aspartate aminotransferase: D1115_18965.

[Further reactions]
* L-Arogenate => L-Phenylalanine. L-Arogenate <=> L-Phenylalanine + H2O + CO2 (R00691, EC 4.2.1.51). Catalysed by chorismate mutase / prephenate dehydratase: D1115_12595.
* Indoleglycerol phosphate <=> Indole. Indoleglycerol phosphate <=> Indole + D-Glyceraldehyde 3-phosphate (R02340, EC 4.2.1.20). Catalysed by tryptophan synthase alpha chain: D1115_09650; tryptophan synthase beta chain: trpB.
* Indole => L-Tryptophan. L-Serine + Indole <=> L-Tryptophan + H2O (R00674, EC 4.2.1.20). Catalysed by tryptophan synthase alpha chain: D1115_09650; tryptophan synthase beta chain: trpB.
* L-Phenylalanine => L-Tyrosine. Tetrahydrobiopterin + L-Phenylalanine + Oxygen <=> Dihydrobiopterin + L-Tyrosine + H2O (R01795, EC 1.14.16.1). Catalysed by phenylalanine-4-hydroxylase: D1115_20030.

[Modules complete in this genome]
* Shikimate pathway, phosphoenolpyruvate + erythrose-4P => chorismate (M00022)
* Tryptophan biosynthesis, chorismate => tryptophan (M00023)
